Organism: Flavobacterium amnicola. Proteins placed by automatic annotation (unreviewed entries).

Sub-pathway: D-glyceraldehyde 3-phosphate and beta-D-fructose 6-phosphate from D-ribose 5-phosphate and D-xylulose 5-phosphate (non-oxidative stage)
Step 2 of 3: transaldolase (EC 2.2.1.2). Genes: fsa (EQG63_11085, A0A4Q1K0T8)
  D-sedoheptulose 7-phosphate + D-glyceraldehyde 3-phosphate = D-erythrose 4-phosphate + beta-D-fructose 6-phosphate [RHEA:17053]

Pathway: pentose phosphate pathway (carbohydrate degradation) in Flavobacterium amnicola.
